Organism: Thomasclavelia ramosa FDAARGOS 1105, genome GCF_016728785.1 (Erysipelotrichia); 5 of 8 orthologous groups of one pathway present.

- Pgl, 6-phosphogluconolactonase (COG0363; EC 3.1.1.31): I6I62_RS04105 (WP_008791539.1, 249 aa), I6I62_RS07975 (WP_201900492.1, 243 aa), I6I62_RS13310 (WP_003535397.1, 242 aa), I6I62_RS14540 (WP_003539339.1, 239 aa)
  6-phospho-D-glucono-1,5-lactone + H2O = 6-phospho-D-gluconate + H(+)
- Rpe, Ribulose-5-phosphate 3-epimerase (COG0036; EC 5.1.3.1): I6I62_RS00750 (WP_003536000.1, 216 aa), I6I62_RS08850 (WP_201899527.1, 217 aa), I6I62_RS09685 (WP_003538443.1, 213 aa), I6I62_RS14975 (WP_195644036.1, 217 aa)
  D-ribulose 5-phosphate = D-xylulose 5-phosphate
- RpiB, Ribose 5-phosphate isomerase B (COG0698; EC 5.3.1.6): I6I62_RS00765 (WP_003536003.1, 150 aa), I6I62_RS12965 (WP_003535306.1, 147 aa), I6I62_RS14990 (WP_003539522.1, 151 aa)
  aldehydo-D-ribose 5-phosphate = D-ribulose 5-phosphate
- TktA, Transketolase (COG0021; EC 2.2.1.1): I6I62_RS05260 (WP_003538393.1, 658 aa), I6I62_RS10990 (WP_020994606.1, 656 aa)
  D-sedoheptulose 7-phosphate + D-glyceraldehyde 3-phosphate = aldehydo-D-ribose 5-phosphate + D-xylulose 5-phosphate
- TalB, Transaldolase (COG0176; EC 2.2.1.2): I6I62_RS00645 (WP_008791249.1, 226 aa), I6I62_RS09400 (WP_233638017.1, 99 aa), I6I62_RS10995 (WP_022007596.1, 217 aa)
  D-sedoheptulose 7-phosphate + D-glyceraldehyde 3-phosphate = D-erythrose 4-phosphate + beta-D-fructose 6-phosphate
Not found in this genome: Zwf (COG0364), Gnd (COG0362), RpiA (COG0120)

Pathway or system: Pentose phosphate pathway.
